# LOC103828626 targets

Organism: Brassica rapa
Source: PlantRegMap

Genes with the motif in their promoter (617):
LOC103827520, LOC103827558, LOC103827697, LOC103827863, LOC103827929, LOC103828094, LOC103828113, LOC103828134, LOC103828258, LOC103828290, LOC103828452, LOC103828517, LOC103828592, LOC103828607, LOC103828680, LOC103829032, LOC103829035, LOC103829051, LOC103829311, LOC103829410, LOC103829534, LOC103829559, LOC103829700, LOC103829765, LOC103829842,
LOC103829858, LOC103829983, LOC103830071, LOC103830272, LOC103830523, LOC103830667, LOC103830704, LOC103830771, LOC103830910, LOC103831063, LOC103831067, LOC103831155, LOC103831194, LOC103831326, LOC103831351, LOC103831420, LOC103831455, LOC103831603, LOC103831619, LOC103831666, LOC103831772, LOC103831851, LOC103831886, LOC103831897, LOC103831940,
LOC103832026, LOC103832119, LOC103832264, LOC103832268, LOC103832316, LOC103832348, LOC103832351, LOC103832381, LOC103832635, LOC103832823, LOC103832944, LOC103832954, LOC103833095, LOC103833108, LOC103833157, LOC103833338, LOC103833371, LOC103833386, LOC103833479, LOC103833511, LOC103833543, LOC103833587, LOC103833625, LOC103833732, LOC103834054,
LOC103834199, LOC103834221, LOC103834241, LOC103834346, LOC103834360, LOC103834362, LOC103834368, LOC103834550, LOC103834753, LOC103834791, LOC103834915, LOC103834952, LOC103835500, LOC103835664, LOC103835755, LOC103836021, LOC103836104, LOC103836227, LOC103836294, LOC103836368, LOC103836370, LOC103836404, LOC103836502, LOC103836630, LOC103836898,
LOC103836930, LOC103837013, LOC103837173, LOC103837268, LOC103837295, LOC103837320, LOC103837321, LOC103837973, LOC103837975, LOC103838042, LOC103838142, LOC103838146, LOC103838356, LOC103838371, LOC103838395, LOC103838475, LOC103838483, LOC103838491, LOC103838515, LOC103838596, LOC103838777, LOC103838786, LOC103838988, LOC103839233, LOC103839309,
LOC103839347, LOC103839359, LOC103839398, LOC103839485, LOC103839546, LOC103839547, LOC103839606, LOC103839613, LOC103839745, LOC103839826, LOC103839843, LOC103839852, LOC103839934, LOC103840065, LOC103840094, LOC103840217, LOC103840270, LOC103840299, LOC103840426, LOC103840451, LOC103840546, LOC103840633, LOC103840699, LOC103840700, LOC103840984,
LOC103841159, LOC103841161, LOC103841170, LOC103841196, LOC103841384, LOC103841642, LOC103841673, LOC103841774, LOC103841849, LOC103841876, LOC103841888, LOC103842061, LOC103842062, LOC103842070, LOC103842097, LOC103842099, LOC103842117, LOC103842143, LOC103842208, LOC103842246, LOC103842335, LOC103842461, LOC103842540, LOC103842545, LOC103842559,
LOC103842614, LOC103842780, LOC103842928, LOC103842990, LOC103843044, LOC103843191, LOC103843413, LOC103843468, LOC103843552, LOC103843592, LOC103843651, LOC103843658, LOC103843671, LOC103843672, LOC103843790, LOC103843815, LOC103843816, LOC103843846, LOC103843883, LOC103843952, LOC103844065, LOC103844231, LOC103844287, LOC103844295, LOC103844634,
LOC103844773, LOC103844831, LOC103844869, LOC103844896, LOC103844945, LOC103844953, LOC103845000, LOC103845045, LOC103845093, LOC103845095, LOC103845166, LOC103845232, LOC103845245, LOC103845246, LOC103845795, LOC103845840, LOC103845879, LOC103845899, LOC103846043, LOC103846086, LOC103846105, LOC103846123, LOC103846124, LOC103846176, LOC103846187,
LOC103846326, LOC103846418, LOC103846427, LOC103846463, LOC103846519, LOC103846606, LOC103846744, LOC103846813, LOC103847055, LOC103847072, LOC103847216, LOC103847259, LOC103847293, LOC103847356, LOC103847362, LOC103847400, LOC103847654, LOC103847663, LOC103847745, LOC103847791, LOC103847933, LOC103847997, LOC103848172, LOC103848298, LOC103848299,
LOC103848372, LOC103848457, LOC103848459, LOC103848719, LOC103848722, LOC103848768, LOC103848848, LOC103848938, LOC103848941, LOC103849011, LOC103849023, LOC103849072, LOC103849092, LOC103849093, LOC103849167, LOC103849176, LOC103849213, LOC103849307, LOC103849506, LOC103849821, LOC103849932, LOC103850055, LOC103850363, LOC103850369, LOC103850374,
LOC103850402, LOC103850481, LOC103850645, LOC103850648, LOC103850742, LOC103850744, LOC103850766, LOC103850799, LOC103850890, LOC103850981, LOC103850982, LOC103851159, LOC103851183, LOC103851225, LOC103851361, LOC103851374, LOC103851485, LOC103851586, LOC103851638, LOC103851770, LOC103851857, LOC103852000, LOC103852036, LOC103852115, LOC103852271,
LOC103852394, LOC103852398, LOC103852417, LOC103852434, LOC103852439, LOC103852505, LOC103852506, LOC103852666, LOC103852738, LOC103853114, LOC103853220, LOC103853504, LOC103853532, LOC103853539, LOC103853560, LOC103853697, LOC103853785, LOC103853847, LOC103854138, LOC103854149, LOC103854315, LOC103854316, LOC103854402, LOC103854439, LOC103854465,
LOC103854504, LOC103854521, LOC103854535, LOC103854651, LOC103854692, LOC103854702, LOC103855054, LOC103855072, LOC103855147, LOC103855171, LOC103855183, LOC103855311, LOC103855563, LOC103855569, LOC103855579, LOC103855635, LOC103855684, LOC103855691, LOC103855772, LOC103855827, LOC103855872, LOC103855902, LOC103855945, LOC103855950, LOC103856027,
LOC103856043, LOC103856223, LOC103856400, LOC103856401, LOC103856411, LOC103856551, LOC103856638, LOC103856683, LOC103856714, LOC103856724, LOC103856924, LOC103856953, LOC103856957, LOC103857021, LOC103857139, LOC103857185, LOC103857187, LOC103857319, LOC103857332, LOC103857443, LOC103857599, LOC103857858, LOC103857932, LOC103858084, LOC103858087,
LOC103858088, LOC103858251, LOC103858256, LOC103858271, LOC103858296, LOC103858311, LOC103858329, LOC103858372, LOC103858473, LOC103858482, LOC103858550, LOC103858603, LOC103858608, LOC103858632, LOC103858647, LOC103858656, LOC103858724, LOC103858964, LOC103859006, LOC103859070, LOC103859076, LOC103859183, LOC103859313, LOC103859333, LOC103859417,
LOC103859420, LOC103859436, LOC103859481, LOC103859517, LOC103859519, LOC103859703, LOC103859707, LOC103859716, LOC103859721, LOC103859778, LOC103859809, LOC103859812, LOC103859907, LOC103860124, LOC103860134, LOC103860173, LOC103860219, LOC103860225, LOC103860233, LOC103860346, LOC103860469, LOC103860732, LOC103860734, LOC103860739, LOC103860852,
LOC103861057, LOC103861143, LOC103861207, LOC103861315, LOC103861348, LOC103861425, LOC103861480, LOC103861490, LOC103861555, LOC103861563, LOC103861631, LOC103861710, LOC103861775, LOC103861962, LOC103861968, LOC103861995, LOC103862020, LOC103862021, LOC103862041, LOC103862081, LOC103862165, LOC103862285, LOC103862286, LOC103862486, LOC103862556,
LOC103862660, LOC103862709, LOC103862784, LOC103862887, LOC103863258, LOC103863272, LOC103863279, LOC103863307, LOC103863537, LOC103863643, LOC103863745, LOC103863862, LOC103864168, LOC103864308, LOC103864364, LOC103864397, LOC103864726, LOC103864769, LOC103864811, LOC103864925, LOC103864949, LOC103864969, LOC103864970, LOC103864972, LOC103864986,
LOC103865102, LOC103865127, LOC103865166, LOC103865220, LOC103865548, LOC103865549, LOC103865864, LOC103866086, LOC103866151, LOC103866161, LOC103866260, LOC103866273, LOC103866299, LOC103866351, LOC103866357, LOC103866580, LOC103866788, LOC103866868, LOC103866884, LOC103866896, LOC103867065, LOC103867183, LOC103867423, LOC103867505, LOC103867556,
LOC103867661, LOC103867688, LOC103867704, LOC103867928, LOC103868009, LOC103868030, LOC103868031, LOC103868042, LOC103868115, LOC103868161, LOC103868206, LOC103868257, LOC103868512, LOC103868539, LOC103868600, LOC103868679, LOC103868712, LOC103868779, LOC103868788, LOC103868840, LOC103868912, LOC103868913, LOC103868986, LOC103869089, LOC103869162,
LOC103869189, LOC103869269, LOC103869303, LOC103869304, LOC103869321, LOC103869482, LOC103869690, LOC103869729, LOC103869736, LOC103869920, LOC103869950, LOC103869967, LOC103870182, LOC103870211, LOC103870279, LOC103870282, LOC103870421, LOC103870533, LOC103870559, LOC103870560, LOC103870635, LOC103870758, LOC103870835, LOC103871038, LOC103871087,
LOC103871318, LOC103871464, LOC103871507, LOC103871516, LOC103871533, LOC103871542, LOC103871564, LOC103871639, LOC103871640, LOC103871685, LOC103871698, LOC103871728, LOC103871845, LOC103871872, LOC103871911, LOC103872103, LOC103872123, LOC103872124, LOC103872239, LOC103872289, LOC103872293, LOC103872401, LOC103872513, LOC103872579, LOC103872595,
LOC103872602, LOC103872749, LOC103872818, LOC103872870, LOC103873005, LOC103873023, LOC103873197, LOC103873303, LOC103873346, LOC103873398, LOC103873417, LOC103873418, LOC103873541, LOC103873656, LOC103873762, LOC103873992, LOC103874133, LOC103874163, LOC103874173, LOC103874300, LOC103874340, LOC103874391, LOC103874560, LOC103874566, LOC103874640,
LOC103874747, LOC103874943, LOC103874953, LOC103874962, LOC103874974, LOC103875118, LOC103875164, LOC103875258, LOC103875267, LOC103875382, LOC103875457, TRNAK-CUU, TRNAK-UUU, TRNAM-CAU, TRNAN-GUU, TRNAS-GCU, TRNAT-AGU
